A KEGG organism pathway
Organism: Methylobacterium oryzae (Prokaryotes > Bacteria > Alphaproteobacteria > Methylobacterium)
Derived from the reference map by orthology, which does not show that the pathway is active here.

## Reaction sequence 1
1. Phosphoenolpyruvate + CO2 => Oxaloacetate. Orthophosphate + Oxaloacetate <=> H2O + Phosphoenolpyruvate + CO2 (R00345, EC 4.1.1.31). Catalysed by phosphoenolpyruvate carboxylase: MOC_5819, MOC_4186.
2. Oxaloacetate => (S)-Malate. (S)-Malate + NAD+ <=> Oxaloacetate + NADH + H+ (R00342, EC 1.1.1.37). Catalysed by malate dehydrogenase: mdh (MOC_1133).

## Reaction sequence 2
1. (S)-Malate <=> Pyruvate + CO2. (S)-Malate + NADP+ <=> Pyruvate + CO2 + NADPH + H+ (R00216, EC 1.1.1.40). Catalysed by malate dehydrogenase (oxaloacetate-decarboxylating)(NADP+): MOC_0655.
2. Pyruvate => Phosphoenolpyruvate. ATP + Pyruvate + Orthophosphate <=> AMP + Phosphoenolpyruvate + Diphosphate (R00206, EC 2.7.9.1). Catalysed by pyruvate, orthophosphate dikinase: ppdK (MOC_3173).

## Reaction sequence 3 (genes listed for only part of it)
1. CO2 + D-Ribulose 1,5-bisphosphate => 3-Phospho-D-glycerate. Reaction R00024. No gene is listed for this step.
2. 3-Phospho-D-glycerate => 3-Phospho-D-glyceroyl phosphate. ATP + 3-Phospho-D-glycerate <=> ADP + 3-Phospho-D-glyceroyl phosphate (R01512, EC 2.7.2.3). Catalysed by phosphoglycerate kinase: MOC_0164.
3. 3-Phospho-D-glyceroyl phosphate => D-Glyceraldehyde 3-phosphate. D-Glyceraldehyde 3-phosphate + Orthophosphate + NAD+ <=> 3-Phospho-D-glyceroyl phosphate + NADH + H+ (R01061, EC 1.2.1.12). Catalysed by glyceraldehyde 3-phosphate dehydrogenase (phosphorylating): gap (MOC_0166).
4. D-Glyceraldehyde 3-phosphate <=> Glycerone phosphate (R01015, EC 5.3.1.1). Catalysed by triosephosphate isomerase (TIM): tpiA (MOC_3484).
5. D-Glyceraldehyde 3-phosphate + Glycerone phosphate => D-Fructose 1,6-bisphosphate. D-Fructose 1,6-bisphosphate <=> Glycerone phosphate + D-Glyceraldehyde 3-phosphate (R01068, EC 4.1.2.13). Catalysed by fructose-bisphosphate aldolase, class II: fba (MOC_0162); fructose-bisphosphate aldolase, class I: MOC_1334.
6. D-Fructose 1,6-bisphosphate => D-Fructose 6-phosphate. D-Fructose 1,6-bisphosphate + H2O <=> D-Fructose 6-phosphate + Orthophosphate (R00762, EC 3.1.3.11). Catalysed by fructose-1,6-bisphosphatase I: MOC_4080; fructose-1,6-bisphosphatase II / sedoheptulose-1,7-bisphosphatase: glpX (MOC_3285).
7. D-Fructose 6-phosphate + D-Glyceraldehyde 3-phosphate <=> D-Erythrose 4-phosphate + D-Xylulose 5-phosphate (R01067, EC 2.2.1.1). Catalysed by transketolase: MOC_3367, MOC_3368, tkt (MOC_3372), MOC_2729.
8. D-Erythrose 4-phosphate + Glycerone phosphate => Sedoheptulose 1,7-bisphosphate. Sedoheptulose 1,7-bisphosphate <=> Glycerone phosphate + D-Erythrose 4-phosphate (R01829, EC 4.1.2.13). Catalysed by fructose-bisphosphate aldolase, class II: fba; fructose-bisphosphate aldolase, class I: MOC_1334.
9. From the product of step 7: D-Erythrose 4-phosphate + D-Fructose 6-phosphate => Sedoheptulose 7-phosphate + D-Glyceraldehyde 3-phosphate. Sedoheptulose 7-phosphate + D-Glyceraldehyde 3-phosphate <=> D-Erythrose 4-phosphate + D-Fructose 6-phosphate (R08575, EC 2.2.1.2). Catalysed by transaldolase / glucose-6-phosphate isomerase: MOC_2731.
10. From the product of step 8: Sedoheptulose 1,7-bisphosphate => Sedoheptulose 7-phosphate. Sedoheptulose 1,7-bisphosphate + H2O <=> Sedoheptulose 7-phosphate + Orthophosphate (R01845, EC 3.1.3.11, 3.1.3.37). Catalysed by fructose-1,6-bisphosphatase II / sedoheptulose-1,7-bisphosphatase: glpX.
11. Sedoheptulose 7-phosphate + D-Glyceraldehyde 3-phosphate <=> D-Ribose 5-phosphate + D-Xylulose 5-phosphate (R01641, EC 2.2.1.1). Catalysed by transketolase: MOC_3367, MOC_3368, tkt, MOC_2729.
12. D-Ribose 5-phosphate <=> D-Ribulose 5-phosphate (R01056, EC 5.3.1.6). Catalysed by ribose 5-phosphate isomerase A: rpiA (MOC_3066).
13. From the product of step 11: D-Xylulose 5-phosphate => D-Ribulose 5-phosphate. D-Ribulose 5-phosphate <=> D-Xylulose 5-phosphate (R01529, EC 5.1.3.1). Catalysed by ribulose-phosphate 3-epimerase: rpe (MOC_4078).
14. D-Ribulose 5-phosphate => D-Ribulose 1,5-bisphosphate. ATP + D-Ribulose 5-phosphate <=> ADP + D-Ribulose 1,5-bisphosphate (R01523, EC 2.7.1.19). Catalysed by phosphoribulokinase: MOC_4079.

## Further reactions
* Oxaloacetate => Phosphoenolpyruvate. ATP + Oxaloacetate <=> ADP + Phosphoenolpyruvate + CO2 (R00341, EC 4.1.1.49). Catalysed by phosphoenolpyruvate carboxykinase (ATP): pckA (MOC_3527).

This pathway is Carbon fixation in photosynthetic organisms - Methylobacterium oryzae.
KEGG pathway mor00710
Class: Metabolism > Energy metabolism

## Modules complete in this genome
* CAM (Crassulacean acid metabolism), dark (M00168)
* CAM (Crassulacean acid metabolism), light (M00169)
